Clusters of the STRING functional association network
Organism: Batrachochytrium dendrobatidis JAM81

Nucleotide-sugar transmembrane transport, and EamA-like transporter family: F4NS78_BATDJ, F4NTD0_BATDJ, F4NV62_BATDJ, F4NZ69_BATDJ, F4P169_BATDJ, F4P2J0_BATDJ, F4P3U3_BATDJ, F4P4C7_BATDJ, F4P4E4_BATDJ, F4P4M3_BATDJ
Nucleotide-sugar transmembrane transport: F4NS78_BATDJ, F4P2J0_BATDJ, F4P3U3_BATDJ, F4P4E4_BATDJ, F4P4M3_BATDJ
Xylosyltransferase, and Glycosphingolipid biosynthesis - lacto and neolacto series: F4NUN2_BATDJ, F4NXC5_BATDJ, F4NY72_BATDJ, F4P545_BATDJ, F4PE93_BATDJ
Mixed, incl. snRNA transport, and Exportin-1/5: F4P0Q8_BATDJ, F4P480_BATDJ, F4P4I2_BATDJ, F4P7B0_BATDJ, F4P987_BATDJ, F4PCY3_BATDJ
Mixed, incl. Aspartic-type peptidase activity, and Serine hydrolase activity: F4NRI7_BATDJ, F4NSC7_BATDJ, F4NSC9_BATDJ, F4NTH6_BATDJ, F4NV86_BATDJ, F4NV87_BATDJ, F4NVD1_BATDJ, F4NVE2_BATDJ, F4NVY5_BATDJ, F4NXT1_BATDJ, F4NY98_BATDJ, F4NYQ3_BATDJ, F4NZG7_BATDJ, F4P039_BATDJ, F4P0F5_BATDJ, F4P1P4_BATDJ, F4P2B0_BATDJ, F4P2N8_BATDJ, F4P2W9_BATDJ, F4P3C2_BATDJ, F4P4U5_BATDJ, F4P505_BATDJ, F4P5W0_BATDJ, F4P5W2_BATDJ, F4P5W3_BATDJ, F4P600_BATDJ, F4P664_BATDJ, F4P6C1_BATDJ, F4P6C8_BATDJ, F4P764_BATDJ, F4P765_BATDJ, F4P795_BATDJ, F4P796_BATDJ, F4P7X7_BATDJ, F4P896_BATDJ, F4P8C4_BATDJ, F4P8D4_BATDJ, F4P8K6_BATDJ, F4P8S7_BATDJ, F4P8T3_BATDJ, F4P9E0_BATDJ, F4P9E2_BATDJ, F4P9E3_BATDJ, F4P9E4_BATDJ, F4P9G1_BATDJ, F4P9M1_BATDJ, F4PBR3_BATDJ, F4PBW4_BATDJ, F4PC44_BATDJ, F4PCE0_BATDJ, F4PCV8_BATDJ, F4PDP5_BATDJ, F4PE53_BATDJ, F4PEA2_BATDJ, F4PEI3_BATDJ, F4PET4_BATDJ, F4PEW5_BATDJ, F4PEY3_BATDJ, F4PFI2_BATDJ, F4PFI3_BATDJ
Mixed, incl. Subtilase family, and Phosphate ion transport: F4NRI7_BATDJ, F4NSC9_BATDJ, F4NTH6_BATDJ, F4NV86_BATDJ, F4NV87_BATDJ, F4NVD1_BATDJ, F4NVE2_BATDJ, F4NXT1_BATDJ, F4NYQ3_BATDJ, F4P0F5_BATDJ, F4P2N8_BATDJ, F4P3C2_BATDJ, F4P5W0_BATDJ, F4P5W2_BATDJ, F4P600_BATDJ, F4P664_BATDJ, F4P6C1_BATDJ, F4P6C8_BATDJ, F4P896_BATDJ, F4P8K6_BATDJ, F4P8S7_BATDJ, F4P8T3_BATDJ, F4P9M1_BATDJ, F4PBR3_BATDJ, F4PDP5_BATDJ, F4PE53_BATDJ, F4PEI3_BATDJ, F4PEW5_BATDJ, F4PFI2_BATDJ, F4PFI3_BATDJ
Mixed, incl. Subtilase family, and Protein self-association: F4NSC9_BATDJ, F4NV86_BATDJ, F4NV87_BATDJ, F4P0F5_BATDJ, F4P3C2_BATDJ, F4P5W0_BATDJ, F4P664_BATDJ, F4P6C1_BATDJ, F4P6C8_BATDJ, F4P896_BATDJ, F4P8S7_BATDJ, F4P8T3_BATDJ, F4P9M1_BATDJ, F4PBR3_BATDJ, F4PDP5_BATDJ, F4PEI3_BATDJ, F4PEW5_BATDJ, F4PFI2_BATDJ, F4PFI3_BATDJ
Subtilase family, and Protein self-association: F4NV86_BATDJ, F4NV87_BATDJ, F4P3C2_BATDJ, F4P5W0_BATDJ, F4P664_BATDJ, F4P8S7_BATDJ, F4P8T3_BATDJ, F4P9M1_BATDJ, F4PEI3_BATDJ, F4PFI2_BATDJ, F4PFI3_BATDJ
Peptidase S8, subtilisin, Asp-active site, and Protein self-association: F4NV86_BATDJ, F4P3C2_BATDJ, F4P664_BATDJ, F4P8S7_BATDJ, F4P8T3_BATDJ
Mixed, incl. Phosphate ion transport, and Intracellular cGMP-activated cation channel activity: F4NRI7_BATDJ, F4NTH6_BATDJ, F4NVD1_BATDJ, F4NVE2_BATDJ, F4NXT1_BATDJ, F4NYQ3_BATDJ, F4P2N8_BATDJ, F4P5W2_BATDJ, F4P600_BATDJ, F4P8K6_BATDJ, F4PE53_BATDJ
Mixed, incl. Protein maturation by [2Fe-2S] cluster transfer, and Intracellular cGMP-activated cation channel activity: F4NVD1_BATDJ, F4NVE2_BATDJ, F4NXT1_BATDJ, F4P2N8_BATDJ, F4P600_BATDJ, F4PE53_BATDJ
Mixed, incl. Aspartyl protease, and Serine-type carboxypeptidase activity: F4NSC7_BATDJ, F4NVY5_BATDJ, F4NY98_BATDJ, F4NZG7_BATDJ, F4P039_BATDJ, F4P1P4_BATDJ, F4P2B0_BATDJ, F4P4U5_BATDJ, F4P505_BATDJ, F4P5W3_BATDJ, F4P764_BATDJ, F4P765_BATDJ, F4P795_BATDJ, F4P796_BATDJ, F4P7X7_BATDJ, F4P8C4_BATDJ, F4P8D4_BATDJ, F4P9E0_BATDJ, F4P9E2_BATDJ, F4P9E3_BATDJ, F4P9E4_BATDJ, F4P9G1_BATDJ, F4PCE0_BATDJ, F4PCV8_BATDJ, F4PEA2_BATDJ, F4PET4_BATDJ
Aspartyl protease, and Serine-type carboxypeptidase activity: F4NVY5_BATDJ, F4NZG7_BATDJ, F4P039_BATDJ, F4P1P4_BATDJ, F4P4U5_BATDJ, F4P505_BATDJ, F4P5W3_BATDJ, F4P764_BATDJ, F4P765_BATDJ, F4P795_BATDJ, F4P796_BATDJ, F4P8D4_BATDJ, F4P9E0_BATDJ, F4P9E2_BATDJ, F4P9E3_BATDJ, F4P9E4_BATDJ, F4P9G1_BATDJ, F4PCE0_BATDJ, F4PCV8_BATDJ, F4PEA2_BATDJ, F4PET4_BATDJ
Aspartyl protease, and Serine-type carboxypeptidase activity: F4NVY5_BATDJ, F4NZG7_BATDJ, F4P039_BATDJ, F4P1P4_BATDJ, F4P4U5_BATDJ, F4P505_BATDJ, F4P5W3_BATDJ, F4P764_BATDJ, F4P765_BATDJ, F4P795_BATDJ, F4P796_BATDJ, F4P9E0_BATDJ, F4P9E2_BATDJ, F4P9E4_BATDJ, F4P9G1_BATDJ, F4PEA2_BATDJ
Aspartyl protease, and Serine carboxypeptidase: F4NVY5_BATDJ, F4NZG7_BATDJ, F4P039_BATDJ, F4P5W3_BATDJ, F4P764_BATDJ, F4P795_BATDJ, F4P796_BATDJ, F4P9E2_BATDJ, F4P9E4_BATDJ, F4P9G1_BATDJ, F4PEA2_BATDJ
Serine carboxypeptidase, and Xylanase inhibitor N-terminal: F4NVY5_BATDJ, F4P5W3_BATDJ, F4P764_BATDJ, F4P795_BATDJ, F4P9G1_BATDJ
Mixed, incl. Alpha-ketoglutarate-dependent dioxygenase AlkB-like superfamily, and Methyltransferase small domain: F4NRK9_BATDJ, F4NRL4_BATDJ, F4NS58_BATDJ, F4NT97_BATDJ, F4NTH3_BATDJ, F4NWU4_BATDJ, F4NX89_BATDJ, F4NXK5_BATDJ, F4NXL1_BATDJ, F4NXU4_BATDJ, F4NY73_BATDJ, F4P1J4_BATDJ, F4P2L5_BATDJ, F4P4R4_BATDJ, F4P5C2_BATDJ, F4P5D5_BATDJ, F4P6C7_BATDJ, F4P6Y2_BATDJ, F4P8N8_BATDJ, F4P9J9_BATDJ, F4PB95_BATDJ, F4PBN0_BATDJ, F4PD52_BATDJ
Mixed, incl. Alpha-ketoglutarate-dependent dioxygenase AlkB-like superfamily, and Methyltransferase small domain: F4NS58_BATDJ, F4NT97_BATDJ, F4NTH3_BATDJ, F4NWU4_BATDJ, F4NX89_BATDJ, F4NXK5_BATDJ, F4NXU4_BATDJ, F4NY73_BATDJ, F4P2L5_BATDJ, F4P4R4_BATDJ, F4P5C2_BATDJ, F4P5D5_BATDJ, F4P6C7_BATDJ, F4P8N8_BATDJ, F4P9J9_BATDJ, F4PB95_BATDJ, F4PBN0_BATDJ, F4PD52_BATDJ
Alpha-ketoglutarate-dependent dioxygenase AlkB-like superfamily, and eRF1 methyltransferase complex: F4NT97_BATDJ, F4NTH3_BATDJ, F4NWU4_BATDJ, F4NXK5_BATDJ, F4NXU4_BATDJ, F4NY73_BATDJ, F4P2L5_BATDJ, F4P5D5_BATDJ, F4PB95_BATDJ, F4PD52_BATDJ
eRF1 methyltransferase complex, and tRNA (uracil) methyltransferase activity: F4NT97_BATDJ, F4NTH3_BATDJ, F4NWU4_BATDJ, F4P5D5_BATDJ, F4PB95_BATDJ
Mixed, incl. Methyltransferase small domain, and rRNA (adenine-N6-)-methyltransferase activity: F4NS58_BATDJ, F4NX89_BATDJ, F4P6C7_BATDJ, F4P8N8_BATDJ, F4P9J9_BATDJ, F4PBN0_BATDJ
Mixed, incl. tRNAHis guanylyltransferase, and tRNA-dihydrouridine synthase: F4NRK9_BATDJ, F4NRL4_BATDJ, F4NXL1_BATDJ, F4P1J4_BATDJ, F4P6Y2_BATDJ
Mixed, incl. Notch signaling pathway, and Choline transporter-like: F4NRJ7_BATDJ, F4NRW7_BATDJ, F4NRX5_BATDJ, F4NS24_BATDJ, F4NSB1_BATDJ, F4NSB3_BATDJ, F4NUG6_BATDJ, F4NV48_BATDJ, F4NXF5_BATDJ, F4NXU8_BATDJ, F4NYV4_BATDJ, F4NZV0_BATDJ, F4P0Z3_BATDJ, F4P1N8_BATDJ, F4P4P1_BATDJ, F4P6E6_BATDJ, F4PD19_BATDJ, F4PD20_BATDJ, F4PDQ4_BATDJ, F4PEQ7_BATDJ, F4PEZ6_BATDJ, F4PFU0_BATDJ, F4PFW0_BATDJ, F4PG23_BATDJ, F4PG24_BATDJ
Mixed, incl. Choline transporter-like, and Symporter activity: F4NRJ7_BATDJ, F4NRX5_BATDJ, F4NSB1_BATDJ, F4NUG6_BATDJ, F4NV48_BATDJ, F4NXU8_BATDJ, F4NYV4_BATDJ, F4P0Z3_BATDJ, F4P4P1_BATDJ, F4P6E6_BATDJ, F4PDQ4_BATDJ, F4PEZ6_BATDJ, F4PFW0_BATDJ
L-glutamate import, and Sodium/solute symporter: F4NSB1_BATDJ, F4P0Z3_BATDJ, F4P4P1_BATDJ, F4PDQ4_BATDJ, F4PFW0_BATDJ
Choline transporter-like, and Hormone-mediated signaling pathway: F4NRJ7_BATDJ, F4NRX5_BATDJ, F4NUG6_BATDJ, F4NV48_BATDJ, F4NXU8_BATDJ
Glycosyl hydrolases family 18, and Regulation of protein secretion: F4NRW7_BATDJ, F4NSB3_BATDJ, F4PD19_BATDJ, F4PD20_BATDJ, F4PEQ7_BATDJ
Mixed, incl. Carboxyterminal post-translational modifications of tubulin, and Zn_pept: F4NS88_BATDJ, F4NSW6_BATDJ, F4NTJ6_BATDJ, F4NUC6_BATDJ, F4NW61_BATDJ, F4NWF8_BATDJ, F4NXA3_BATDJ, F4NXY6_BATDJ, F4P0A3_BATDJ, F4P1Y4_BATDJ, F4P1Z3_BATDJ, F4P2I7_BATDJ, F4P3C4_BATDJ, F4P557_BATDJ, F4P5C4_BATDJ, F4P746_BATDJ, F4P952_BATDJ, F4P9Y9_BATDJ, F4P9Z0_BATDJ, F4PAG4_BATDJ, F4PAJ6_BATDJ, F4PB96_BATDJ, F4PBH4_BATDJ, F4PCX1_BATDJ
Mixed, incl. Peptidase M14, carboxypeptidase A, and Tubulin-tyrosine ligase family: F4NSW6_BATDJ, F4NUC6_BATDJ, F4NWF8_BATDJ, F4NXA3_BATDJ, F4P0A3_BATDJ, F4P1Y4_BATDJ, F4P1Z3_BATDJ, F4P3C4_BATDJ, F4P557_BATDJ, F4P5C4_BATDJ, F4P746_BATDJ, F4P952_BATDJ, F4PB96_BATDJ, F4PBH4_BATDJ, F4PCX1_BATDJ
HAUS complex, and Zn_pept: F4NWF8_BATDJ, F4P1Y4_BATDJ, F4P557_BATDJ, F4P952_BATDJ, F4PCX1_BATDJ
Tubulin-tyrosine ligase family, and Metallocarboxypeptidase activity: F4NSW6_BATDJ, F4NUC6_BATDJ, F4NXA3_BATDJ, F4P3C4_BATDJ, F4P746_BATDJ, F4PB96_BATDJ
Tubulin polyglutamylase complex subunit 2, and Carboxyterminal post-translational modifications of tubulin: F4NS88_BATDJ, F4NTJ6_BATDJ, F4NW61_BATDJ, F4P2I7_BATDJ, F4PAG4_BATDJ, F4PAJ6_BATDJ
Mixed, incl. Alpha-mannosyltransferase, and Peptidyl-diphthamide metabolic process: F4NTY2_BATDJ, F4NTZ8_BATDJ, F4NUK8_BATDJ, F4NUN9_BATDJ, F4NVN2_BATDJ, F4NX72_BATDJ, F4NYE8_BATDJ, F4NZN3_BATDJ, F4NZX8_BATDJ, F4P0U4_BATDJ, F4P0Y5_BATDJ, F4P144_BATDJ, F4P1W6_BATDJ, F4P3Z2_BATDJ, F4P5B1_BATDJ, F4P5Z4_BATDJ, F4P8H6_BATDJ, F4P9U2_BATDJ, F4PAY0_BATDJ, F4PCZ8_BATDJ, F4PDU2_BATDJ, F4PF24_BATDJ
Alpha-mannosyltransferase, and Peptidyl-diphthamide metabolic process: F4NUK8_BATDJ, F4NUN9_BATDJ, F4NVN2_BATDJ, F4NX72_BATDJ, F4NYE8_BATDJ, F4NZX8_BATDJ, F4P0U4_BATDJ, F4P0Y5_BATDJ, F4P144_BATDJ, F4P1W6_BATDJ, F4P3Z2_BATDJ, F4P5B1_BATDJ, F4P8H6_BATDJ, F4P9U2_BATDJ, F4PCZ8_BATDJ, F4PDU2_BATDJ, F4PF24_BATDJ
Alpha-mannosyltransferase, and TauD/TfdA-like domain: F4NUK8_BATDJ, F4NUN9_BATDJ, F4NVN2_BATDJ, F4NYE8_BATDJ, F4NZX8_BATDJ, F4P0U4_BATDJ, F4P0Y5_BATDJ, F4P144_BATDJ, F4P3Z2_BATDJ, F4PDU2_BATDJ
TauD/TfdA-like domain, and Alpha-mannosyltransferase: F4NUN9_BATDJ, F4NVN2_BATDJ, F4P0U4_BATDJ, F4P0Y5_BATDJ, F4PDU2_BATDJ
Peptidyl-diphthamide metabolic process: F4NX72_BATDJ, F4P1W6_BATDJ, F4P8H6_BATDJ, F4P9U2_BATDJ, F4PCZ8_BATDJ
Arachidonate production from DAG: F4NTY2_BATDJ, F4NTZ8_BATDJ, F4NZN3_BATDJ, F4P5Z4_BATDJ, F4PAY0_BATDJ
N-terminal protein acetyltransferase complex, and Acetyltransferase (GNAT) domain: F4NT53_BATDJ, F4NU10_BATDJ, F4NV22_BATDJ, F4NX02_BATDJ, F4NZ06_BATDJ, F4P0M1_BATDJ, F4P3X7_BATDJ, F4P4C0_BATDJ, F4P6Y4_BATDJ, F4P7Q8_BATDJ, F4P8R1_BATDJ, F4P992_BATDJ, F4P9B9_BATDJ, F4PAA5_BATDJ, F4PAD1_BATDJ, F4PDB1_BATDJ
N-terminal protein acetyltransferase complex, and Nascent polypeptide-associated complex subunit alpha-like, UBA domain: F4NT53_BATDJ, F4NU10_BATDJ, F4NX02_BATDJ, F4NZ06_BATDJ, F4P0M1_BATDJ, F4P3X7_BATDJ, F4P6Y4_BATDJ, F4P7Q8_BATDJ, F4P992_BATDJ, F4P9B9_BATDJ
